Pyrimidine salvage in Nitrospina watsonii 347

Genome GCF_946900835.1 (Other_Bacteria); 3 of 11 orthologous groups present.

- SsnA, Cytosine deaminase (COG0402; EC 3.5.4.1): QML71_RS12650 (WP_282012286.1, 416 aa)
- PyrR, Uracil phosphoribosyltransferase (COG2065; EC 2.4.2.9): QML71_RS07055 (WP_282011216.1, 178 aa)
- NrdA, Ribonucleotide reductase alpha subunit (COG0209; EC 1.17.4.1): QML71_RS02835 (WP_282010388.1, 1205 aa)
Not found in this genome: Cdd (COG0295), Upp (COG0035), Udk (COG0572), DeoA (COG0213), NrdB (COG0208), Tdk (COG1435), Udp (COG2820), URH1 (COG1957)
